EMBL GEMs Legionella israelensis Bercovier 4: Valine, leucine and isoleucine degradation
Organism: Legionella israelensis Bercovier 4
5 reactions and 3 genes.
The model file names no subsystems; reactions are grouped by the subsystem or pathway that their identifiers have in BiGG, VMH, KEGG or MetaCyc, so a group may be only a fragment of its pathway.

reaction | equation | compartment | EC | gene rule | PMID
ECOAH12: 3-hydroxyacyl-CoA dehydratase (3-hydroxyisobutyryl-CoA) (mitochondria) | H2O + 2-Methylprop-2-enoyl-CoA → (S)-3-Hydroxyisobutyryl-CoA | cytosol | 4.2.1.17 | - | -
ECOAH9ir: 2 Methylprop 2 enoyl CoA  2 Methylbut 2 enoyl CoA | H2O + Trans-2-Methylbut-2-enoyl-CoA ⇌ (S)-3-Hydroxy-2-methylbutyryl-CoA | cytosol | 4.2.1.17 | - | -
HACD9: 3 hydroxyacyl CoA dehydrogenase  2 Methylacetoacetyl CoA | NAD+ + (S)-3-Hydroxy-2-methylbutyryl-CoA ⇌ H+ + NADH + 2-Methyl-3-acetoacetyl-CoA | cytosol | 1.1.1.35 | WP_058501998.1 | -
MACCOAT: 2-Methylacetyl-CoA thiolase | CoA + 2-Methyl-3-acetoacetyl-CoA → Acetyl-CoA + Propanoyl-CoA | cytosol | 2.3.1.9 | WP_058501997.1 or WP_058502402.1 | -
OIVD3: 2-oxoisovalerate dehydrogenase (acylating; 3-methyl-2-oxopentanoate) | (S)-3-Methyl-2-oxopentanoate + CoA + NAD+ → CO2 + NADH + 2-Methylbutanoyl-CoA | cytosol | 1.2.1.25 | - | -